Organism: Lactuca sativa
Source: MapMan bin assignment (PLAZA 5.0)

Genes assigned to this bin (1):
- Lsat_1_v5_gn_2_113040

MapMan bin: Protein biosynthesis > ribosome biogenesis > rRNA biosynthesis > post-transcriptional rRNA modification > pseudouridylation > rRNA pseudouridine synthase (RsuA)
Identifier: 17.1.1.2.2.2
Parent bin: Protein biosynthesis > ribosome biogenesis > rRNA biosynthesis > post-transcriptional rRNA modification > pseudouridylation
